UMP biosynthesis via de novo pathway in Methanobrevibacter oralis

Class: Pyrimidine metabolism. Proteins placed by automatic annotation (unreviewed entries).

Sub-pathway: (S)-dihydroorotate from bicarbonate
Step 1 of 3: carbamoyl-phosphate synthase (glutamine-hydrolyzing) (EC 6.3.5.5); glutaminase (EC 3.5.1.2). Genes: carA (MBORA_11510, A0A166C985)
  hydrogencarbonate + L-glutamine + 2 ATP + H2O = carbamoyl phosphate + L-glutamate + 2 ADP + phosphate + 2 H(+) [RHEA:18633]
  L-glutamine + H2O = L-glutamate + NH4(+) [RHEA:15889]
Step 1 of 3: carbamoyl-phosphate synthase (glutamine-hydrolyzing) (EC 6.3.5.5); carbamoyl-phosphate synthase (ammonia) (EC 6.3.4.16). Genes: carB_1 (MBORA_11520, A0A166ARX4)
  hydrogencarbonate + L-glutamine + 2 ATP + H2O = carbamoyl phosphate + L-glutamate + 2 ADP + phosphate + 2 H(+) [RHEA:18633]
  hydrogencarbonate + NH4(+) + 2 ATP = carbamoyl phosphate + 2 ADP + phosphate + 2 H(+) [RHEA:18029]
Step 2 of 3: aspartate carbamoyltransferase (EC 2.1.3.2). Genes: pyrB (MBORA_07570, A0A166BFD5)
  carbamoyl phosphate + L-aspartate = N-carbamoyl-L-aspartate + phosphate + H(+) [RHEA:20013]
Step 3 of 3: dihydroorotase (EC 3.5.2.3). Genes: pyrC_2 (MBORA_18760, A0A162FB99)
  (S)-dihydroorotate + H2O = N-carbamoyl-L-aspartate + H(+) [RHEA:24296]

Sub-pathway: orotate from (S)-dihydroorotate (NAD(+) route)
Step 1 of 1: dihydroorotate dehydrogenase (NAD(+)) (EC 1.3.1.14). Genes: pyrD (MBORA_18190, A0A165ZB42)
  (S)-dihydroorotate + NAD(+) = orotate + NADH + H(+) [RHEA:13513]
  (S)-dihydroorotate + A = orotate + AH2 [RHEA:18073]

Sub-pathway: UMP from orotate
Step 1 of 2: orotate phosphoribosyltransferase (EC 2.4.2.10). Genes: pyrE_1 (MBORA_04590, A0A166BMD0)
  orotidine 5'-phosphate + diphosphate = orotate + 5-phospho-alpha-D-ribose 1-diphosphate [RHEA:10380]
Step 2 of 2: orotidine-5'-phosphate decarboxylase (EC 4.1.1.23). Genes: pyrF (MBORA_13330, A0A166AFR8)
  orotidine 5'-phosphate + H(+) = UMP + CO2 [RHEA:11596]
